Triacylglycerol biosynthesis in Tsukamurella conjunctivitidis

Class: Glycerolipid metabolism. Proteins placed by automatic annotation (unreviewed entries).

Member: diacylglycerol O-acyltransferase (EC 2.3.1.20). Genes: FK530_12230 (A0A5C5S143), FK530_11835 (A0A5C5S2W2), FK530_04895 (A0A5C5S5X7)
  an acyl-CoA + a 1,2-diacyl-sn-glycerol = a triacyl-sn-glycerol + CoA [RHEA:10868]
